Organism: Shewanella polaris. Proteins placed by automatic annotation (unreviewed entries).

Sub-pathway: GMP from XMP (L-Gln route)
Step 1 of 1: GMP synthase (glutamine-hydrolyzing) (EC 6.3.5.2). Genes: guaA (FH971_14350, A0A4Y5YHE9)
  XMP + L-glutamine + ATP + H2O = GMP + L-glutamate + AMP + diphosphate + 2 H(+) [RHEA:11680]

Pathway: GMP biosynthesis (purine metabolism) in Shewanella polaris.
